L-ascorbate biosynthesis via UDP-alpha-D-glucuronate pathway in Steatornis caripensis

Class: Cofactor biosynthesis. Proteins placed by automatic annotation (unreviewed entries).

Sub-pathway: L-ascorbate from UDP-alpha-D-glucuronate
Step 4 of 4: L-gulonolactone oxidase (EC 1.1.3.8). Genes: Gulo (STECAR_R05947, A0A7K6WJZ6)
  L-gulono-1,4-lactone + O2 = L-ascorbate + H2O2 + H(+) [RHEA:32363]
